Organism: Acididesulfobacillus acetoxydans, genome GCF_902729405.1 (Clostridia); 6 of 8 orthologous groups of one pathway present.

- Zwf, Glucose-6-phosphate dehydrogenase (COG0364; EC 1.1.1.49): MNU25_RS05830 (WP_240984207.1, 501 aa)
  D-glucose 6-phosphate + NADP(+) = 6-phospho-D-glucono-1,5-lactone + NADPH + H(+)
- Pgl, 6-phosphogluconolactonase (COG0363; EC 3.1.1.31): MNU25_RS06775 (WP_240984374.1, 271 aa), MNU25_RS14060 (WP_240985641.1, 237 aa)
  6-phospho-D-glucono-1,5-lactone + H2O = 6-phospho-D-gluconate + H(+)
- Gnd, 6-phosphogluconate dehydrogenase (COG0362; EC 1.1.1.44): MNU25_RS00770 (WP_240983329.1, 478 aa)
  6-phospho-D-gluconate + NADP(+) = D-ribulose 5-phosphate + CO2 + NADPH
- Rpe, Ribulose-5-phosphate 3-epimerase (COG0036; EC 5.1.3.1): MNU25_RS16530 (WP_240986070.1, 223 aa)
  D-ribulose 5-phosphate = D-xylulose 5-phosphate
- RpiB, Ribose 5-phosphate isomerase B (COG0698; EC 5.3.1.6): MNU25_RS01755 (WP_240983510.1, 149 aa)
  aldehydo-D-ribose 5-phosphate = D-ribulose 5-phosphate
- TalB, Transaldolase (COG0176; EC 2.2.1.2): MNU25_RS01800 (WP_240983518.1, 215 aa), MNU25_RS03685 (WP_240983830.1, 225 aa)
  D-sedoheptulose 7-phosphate + D-glyceraldehyde 3-phosphate = D-erythrose 4-phosphate + beta-D-fructose 6-phosphate
Not found in this genome: RpiA (COG0120), TktA (COG0021)

Pathway or system: Pentose phosphate pathway.
